L-valine biosynthesis in Cryptococcus amylolentus CBS 6039

Class: Amino-acid biosynthesis. Proteins placed by automatic annotation (unreviewed entries).

Sub-pathway: L-valine from pyruvate
Step 1 of 4: acetolactate synthase (EC 2.2.1.6). Genes: L202_02418 (A0A1E3I0I3)
  2 pyruvate + H(+) = (2S)-2-acetolactate + CO2 [RHEA:25249]
Step 2 of 4: ketol-acid reductoisomerase (NADP(+)) (EC 1.1.1.86); ketol-acid reductoisomerase [NAD(P)(+)] (EC 1.1.1.383). Genes: L202_06928 (A0A1E3HGM0)
  (2R)-2,3-dihydroxy-3-methylbutanoate + NADP(+) = (2S)-2-acetolactate + NADPH + H(+) [RHEA:22068]
  (2R,3R)-2,3-dihydroxy-3-methylpentanoate + NADP(+) = (S)-2-ethyl-2-hydroxy-3-oxobutanoate + NADPH + H(+) [RHEA:13493]
Step 3 of 4: dihydroxy-acid dehydratase (EC 4.2.1.9). Genes: L202_08281 (A0A1E3H924)
  (2R)-2,3-dihydroxy-3-methylbutanoate = 3-methyl-2-oxobutanoate + H2O [RHEA:24809]
  (2R,3R)-2,3-dihydroxy-3-methylpentanoate = (S)-3-methyl-2-oxopentanoate + H2O [RHEA:27694]

Not placed at a step:
Other members. Genes: L202_07463 (A0A1E3HCW8), L202_06928 (A0A1E3HDZ7)
